One subsystem of EMBL GEMs Spongiibacter marinus DSM 19753, a genome-scale metabolic model of Spongiibacter marinus DSM 19753: 8 reactions and 8 genes.
The model file names no subsystems; reactions are grouped by the subsystem or pathway that their identifiers have in BiGG, VMH, KEGG or MetaCyc, so a group may be only a fragment of its pathway.

- NADP+ + D-Serine ⇌ 2-Aminomalonate semialdehyde + H+ + NADPH in the cytosol. D-serine dehydrogenase, encoded by WP_027874672.1.
- NADP+ + L-Serine ⇌ 2-Aminomalonate semialdehyde + H+ + NADPH in the cytosol. L-serine dehydrogenase (EC 1.1.1.276), encoded by WP_027874672.1.
- 3-Phospho-D-glycerate + NAD+ → 3-Phosphohydroxypyruvate + H+ + NADH in the cytosol. Phosphoglycerate dehydrogenase (EC 1.1.1.95), encoded by WP_027873784.1 or WP_027875138.1.
- 3-Phosphohydroxypyruvate + L-Glutamate → 2-Oxoglutarate + O-Phospho-L-serine in the cytosol. Phosphoserine transaminase (EC 2.6.1.52), encoded by WP_027872807.1.
- H2O + O-Phospho-L-serine → Phosphate + L-Serine in the cytosol. Phosphoserine phosphatase (L-serine) (EC 3.1.3.3), encoded by WP_027873138.1 or WP_027873292.1 or WP_084498011.1.
- L-Serine + 5,6,7,8-Tetrahydrofolate ⇌ Glycine + H2O + 5,10-Methylenetetrahydrofolate in the cytosol. Glycine hydroxymethyltransferase, reversible (EC 2.1.2.1), encoded by WP_027873198.1.
- Acetyl-CoA + Glycine ⇌ L-2-Amino-3-oxobutanoate + CoA in the cytosol. Glycine C-acetyltransferase (EC 2.3.1.37), no gene assigned.
- H2O + O2 + Sarcosine → Formaldehyde + Glycine + Hydrogen peroxide in the cytosol. Sarcosine oxidase (EC 1.5.3.1), no gene assigned.

Subsystem: Glycine and Serine Metabolism